2094119.3 (emmamglass/ProbioticsAndWomensHealth): Fructose and mannose metabolism
Organism: Mycobacterium basiliense
12 reactions and 17 genes.
The model file names no subsystems; reactions are grouped by the subsystem or pathway that their identifiers have in BiGG, VMH, KEGG or MetaCyc, so a group may be only a fragment of its pathway.
The model names genes by KEGG entries, such as mkn:MKAN_20830. These are probably homologs, not this organism's own genes.

- D-Mannose1-phosphate <-> D-mannose-6-phosphate in the cytosol. D-Mannose 6-phosphate 1,6-phosphomutase (EC 5.4.2.8), encoded by mkn:MKAN_20830 or mmi:MMAR_1285.
- beta-D-Mannose + Protein N-pros-phosphohistidine <-> Protein histidine + D-mannose-6-phosphate in the cytosol. Protein-N(pai)-phosphohistidine:sugar N(pai)-phosphotransferase (EC 2.7.1.69), encoded by lpq:AF91_15385 or lzh:D1B17_12095.
- D-mannose-6-phosphate <-> 6-O-phosphonato-beta-D-fructofuranose in the cytosol. D-mannose-6-phosphate aldose-ketose-isomerase (EC 5.3.1.8), encoded by mkn:MKAN_21230 or afs:AFR_05725.
- 6-O-phosphonato-beta-D-fructofuranose + PPi <-> 1,6-di-O-phosphonato-beta-D-fructofuranose + Phosphate + H+ in the cytosol. Diphosphate:Beta-D-Fructose-6-Phosphate 1-Phosphotransferase (EC 2.7.1.90), encoded by mul:MUL_1940 or mkn:MKAN_03635.
- D-Fructose + ATP <-> ADP + H+ + 6-O-phosphonato-beta-D-fructofuranose in the cytosol. ATP:D-fructose 6-phosphotransferase (EC 2.7.1.1, 2.7.1.4), encoded by micg:GJV80_01630 or mhad:B586_06190.
- L-Fuculose1-phosphate <-> Glycerone-phosphate + L-Lactaldehyde in the cytosol. L-Fuculose-1-Phosphate Lactaldehyde-Lyase (EC 4.1.2.17), encoded by mul:MUL_0822.
- D-fructose-1-phosphate <-> Glycerone-phosphate + D-Glyceraldehyde in the cytosol. D-Fructose 1-phosphate D-glyceraldehyde-3-phosphate-lyase (EC 4.1.2.13), encoded by mmi:MMAR_0669.
- D-Allose 6-phosphate <-> Allulose 6-phosphate in the cytosol. D-Allose-6-Phosphate Aldose-Ketose-Isomerase (EC 5.3.1.-), encoded by mtn:ERDMAN_2713.
- L-Rhamnonate -> 2-Dehydro-3-deoxy-L-rhamnonate + H2O in the cytosol. L-Rhamnonate hydro-lyase (EC 4.2.1.90), encoded by blat:WK25_16275.
- Levan + H2O <-> D-Fructose in the cytosol. beta-D-Fructan fructohydrolase (EC 3.2.1.80), encoded by marf:CJ739_2575.
- NAD + Sorbitol <-> NADH + H+ + D-Fructose in the cytosol. D-Glucitol:NAD+ 2-oxidoreductase (EC 1.1.1.124, 1.1.1.138, 1.1.1.14), encoded by bha:BH1951.
- GTP + D-Mannose1-phosphate -> PPi + GDP-mannose in the cytosol. Mannose-1-Phosphate Guanylyltransferase (EC 2.7.7.13), encoded by mkn:MKAN_21180.

Genes: mkn:MKAN_20830, mmi:MMAR_1285, mul:MUL_0822, mul:MUL_1940, mkn:MKAN_03635, mtn:ERDMAN_2713, lpq:AF91_15385, lzh:D1B17_12095, mkn:MKAN_21230, afs:AFR_05725, blat:WK25_16275, micg:GJV80_01630, mhad:B586_06190, marf:CJ739_2575, mmi:MMAR_0669, bha:BH1951, mkn:MKAN_21180